Organism: Pontibacter burrus. Proteins placed by automatic annotation (unreviewed entries).

Sub-pathway: menaquinol from 1,4-dihydroxy-2-naphthoate
Step 1 of 2: 1,4-dihydroxy-2-naphthoate polyprenyltransferase (EC 2.5.1.74). Genes: menA (GXP69_04885, A0A6B3LM39)
  an all-trans-polyprenyl diphosphate + 1,4-dihydroxy-2-naphthoate + H(+) = a 2-demethylmenaquinol + CO2 + diphosphate [RHEA:26478]
Step 2 of 2: demethylmenaquinone methyltransferase (EC 2.1.1.163). Genes: ubiE (GXP69_11580, A0A6B3LWZ3)
  a 2-demethylmenaquinol + S-adenosyl-L-methionine = a menaquinol + S-adenosyl-L-homocysteine + H(+) [RHEA:42640]

Not placed at a step:
Member: 2-succinyl-5-enolpyruvyl-6-hydroxy-3-cyclohexene-1-carboxylic-acid synthase (EC 2.2.1.9). Genes: menD (GXP69_07575, A0A6B3LL82)
  isochorismate + 2-oxoglutarate + H(+) = 5-enolpyruvoyl-6-hydroxy-2-succinyl-cyclohex-3-ene-1-carboxylate + CO2 [RHEA:25593]
Member: 1,4-dihydroxy-2-naphthoyl-CoA synthase (EC 4.1.3.36). Genes: menB (GXP69_13450, A0A6B3LZ06)
  2-succinylbenzoyl-CoA + H(+) = 1,4-dihydroxy-2-naphthoyl-CoA + H2O [RHEA:26562]

Pathway: menaquinone biosynthesis (quinol/quinone metabolism) in Pontibacter burrus.
